Disease: gingival fibromatosis 6
Species: Mus musculus
Database: Rat Genome Database disease ontology annotations
Description: A gingival fibromatosis that has material basis in heterozygous mutation in the ZNF862 gene on chromosome 7q36.
Identifier: DOID:0070775
Synonyms: GINGF6
Parent terms: is a autosomal dominant disease; is a gingival fibromatosis
Evidence codes: ISO sequence orthology

Genes annotated directly (1):
- Zfp862-ps (zinc finger protein 862, pseudogene): ISO from OMIM
